MapMan bin: RNA processing > organelle machinery > RNA modification > C-to-U RNA editing > PPR-type RNA editing factor activities > RNA editing factor (DEK36)
Species: Oropetium thomaeum
Database: MapMan bin assignment (PLAZA 5.0)
Identifier: 16.11.3.3.4.36
Parent bin: RNA processing > organelle machinery > RNA modification > C-to-U RNA editing > PPR-type RNA editing factor activities

Genes assigned to this bin (1):
- Ot_Chr4_g07766
